UDP-alpha-D-xylose biosynthesis in Desulfoprunum benzoelyticum

Class: Nucleotide-sugar biosynthesis. Proteins placed by automatic annotation (unreviewed entries).

Other members. Genes: HNQ81_002601 (A0A840V4P3)
